Monoterpenoid biosynthesis in Mycobacterium marseillense
Subsystem of 701042.4 (emmamglass/ProbioticsAndWomensHealth), a genome-scale metabolic model of Mycobacterium marseillense. It holds 6 reactions and 13 genes.
The model file names no subsystems; reactions are grouped by the subsystem or pathway that their identifiers have in BiGG, VMH, KEGG or MetaCyc, so a group may be only a fragment of its pathway.
Gene identifiers with a prefix, such as mnv:MNVI_09910, appear to be sequence matches in KEGG and can belong to other species.

reaction | equation | compartment | EC | gene rule | PMID
(+)-trans-carveol: NAD+ oxidoreductase | (+)-trans-Carveol + NAD <-> Carvol + NADH + H+ | cytosol | 1.1.1.275 | mnv:MNVI_09910 or mmi:MMAR_4754 or mxe:MYXE_10650 or mfj:MFLOJ_57020 or fre:Franean1_4489 or mfj:MFLOJ_46150 or mgro:FZ046_24550 or mao:MAP4_3152 or rer:RER_04360 or fal:FRAAL2525 | -
Carveol Dehydrogenase | (-)-trans-Carveol + NADP <-> NADPH + H+ + Carvol | cytosol | 1.1.1.243 | rop:ROP_46670 | -
(+)-linalool,NADH:oxygen oxidoreductase (8-hydroxylating) | (+)-Linalool + NADH + O2 + H+ -> (E)-3,7-Dimethylocta-1,6-diene-3,8-diol + H2O + NAD | cytosol | 1.14.13.151 | sur:STAUR_6105 or pla:Plav_0029 | -
8-hydroxylinalool,NADH:oxygen 8-oxidoreductase | NADH + O2 + H+ + (E)-3,7-Dimethylocta-1,6-diene-3,8-diol -> (2E)-6-hydroxy-2,6-dimethylocta-2,7-dienal + 2 H2O + NAD | cytosol | 1.14.13.-, 1.14.13.151 | sur:STAUR_6105 or pla:Plav_0029 | -
(-)-linalool,NADH:oxygen oxidoreductase (8-hydroxylating) | (-)-3,7-dimethyl-1,6-octadien-3-ol + NADH + O2 + H+ -> H2O + NAD + (E)-3,7-Dimethylocta-1,6-diene-3,8-diol | cytosol | 1.14.13.151 | sur:STAUR_6105 or pla:Plav_0029 | -
Geranyl-Diphosphate Diphosphate-Lyase [Cyclizing, (-)-Endo-Fenchol-Forming] | H2O + Geranyldiphosphate <-> Fenchyl alcohol + PPi + H+ | cytosol | 4.2.3.10 | - | -

Genes: mnv:MNVI_09910, mmi:MMAR_4754, mxe:MYXE_10650, mfj:MFLOJ_57020, fre:Franean1_4489, mfj:MFLOJ_46150, mgro:FZ046_24550, mao:MAP4_3152, rer:RER_04360, fal:FRAAL2525, sur:STAUR_6105, pla:Plav_0029, rop:ROP_46670